Malonyl-CoA biosynthesis in Caloenas nicobarica

Class: Lipid metabolism. Proteins placed by automatic annotation (unreviewed entries).

Other members. Genes: Acac_1 (CALNIC_R06867, A0A7K6T680)
